(R)-pantothenate biosynthesis in Legionella feeleii

Class: Cofactor biosynthesis. Proteins placed by automatic annotation (unreviewed entries).

Sub-pathway: (R)-pantoate from 3-methyl-2-oxobutanoate
Step 1 of 2: 3-methyl-2-oxobutanoate hydroxymethyltransferase (EC 2.1.2.11). Genes: panB (Lfee_0629, A0A0W0U591)
  (6R)-5,10-methylene-5,6,7,8-tetrahydrofolate + 3-methyl-2-oxobutanoate + H2O = 2-dehydropantoate + (6S)-5,6,7,8-tetrahydrofolate [RHEA:11824]
Step 2 of 2: 2-dehydropantoate 2-reductase (EC 1.1.1.169). Genes: panE (Lfee_1919, A0A0W0TN51)
  (R)-pantoate + NADP(+) = 2-dehydropantoate + NADPH + H(+) [RHEA:16233]

Sub-pathway: beta-alanine from L-aspartate
Step 1 of 1: aspartate 1-decarboxylase (EC 4.1.1.11). Genes: panD (Lfee_2460, A0A0W0TGQ1)
  L-aspartate + H(+) = beta-alanine + CO2 [RHEA:19497]

Sub-pathway: (R)-pantothenate from (R)-pantoate and beta-alanine
Step 1 of 1: pantoate--beta-alanine ligase (AMP-forming) (EC 6.3.2.1). Genes: panC (Lfee_0630, A0A0W0U5L0)
  (R)-pantoate + beta-alanine + ATP = (R)-pantothenate + AMP + diphosphate + H(+) [RHEA:10912]
